Organism: Marchantia polymorpha
Source: MapMan bin assignment (PLAZA 5.0)

Genes assigned to this bin (1):
- Mapoly0001s0474

MapMan bin: Protein biosynthesis > ribosome biogenesis > rRNA biosynthesis > rRNA transcription > rDNA chromatin transcription factor (NCL)
Identifier: 17.1.1.1.1
Parent bin: Protein biosynthesis > ribosome biogenesis > rRNA biosynthesis > rRNA transcription
